EMBL GEMs Oceanivirga salmonicida AVG 2115: Reactions with no subsystem
Organism: Oceanivirga salmonicida AVG 2115
11 reactions and 5 genes.

1. Arsenate reductase (thioredoxin) (ASR2), EC 1.20.4.4
   Arsenate + Reduced thioredoxin => Arsenite + H2O + Oxidized thioredoxin  (cytosol)

2. 4 carboxymuconolactone decarboxylase (CMLDC), EC 4.1.1.44
   4-Carboxymuconolactone => CO2 + H+ + 5-Oxo-4,5-dihydrofuran-2-acetate  (cytosol)

3. Glutathione peroxidase (GTHPe_1)
   Oxidized glutathione + 2 H2O <=> 2 Reduced glutathione + Hydrogen peroxide  (extracellular space)
   Genes: WP_067140477.1

4. Cysteine lyase (nadph) (CYSLY3)
   L-Cysteine + H+ + NADPH => L-Alanine + Hydrogen sulfide + NADP+  (cytosol)
   Genes: WP_067140153.1

5. Biomass reaction (Growth)
   0.000215957 10-Formyltetrahydrofolate + 0.497466 L-Alanine + 0.000215957 S-Adenosyl-L-methionine + 0.286451 L-Arginine + 0.233442 L-Asparagine + 0.233442 L-Aspartate + 52.4155 ATP + 0.00504062 Calcium + 0.00504062 Chloride + 0.000557809 CoA + 9.68419e-05 Co2+ + 0.129292 CTP + 0.000686609 Cu2+ + 0.0886878 L-Cysteine + 0.0253397 DATP + 0.0261638 DCTP + 0.0261638 DGTP + 0.0253397 DTTP + 0.000215957 FAD + 0.00650293 Fe2+ + 0.00756142 Fe3+ + 0.254849 L-Glutamine + 0.254849 L-Glutamate + 0.59329 Glycine + 0.208303 GTP + 47.0666 H2O + 0.0917461 L-Histidine + 0.281354 L-Isoleucine + 0.189029 Potassium + 0.436303 L-Leucine + 0.332324 L-Lysine + 0.148832 L-Methionine + 0.00840103 Magnesium + 0.000215957 5,10-Methylenetetrahydrofolate + 0.000669178 Mn2+ + 9.68419e-05 Menaquinol 8 + 0.00177318 NAD+ + 0.000432883 NADP+ + 0.179414 L-Phenylalanine + 0.214074 L-Proline + 0.000215957 Pyridoxal 5'-phosphate + 0.000215957 Riboflavin + 0.208977 L-Serine + 0.004201 Sulfate + 0.000215957 5,6,7,8-Tetrahydrofolate + 0.000215957 Thiamine diphosphate + 0.245675 L-Threonine + 0.0550478 L-Tryptophan + 0.133541 L-Tyrosine + 0.0968419 Undecaprenyl-diphospho-N-acetylmuramoyl-(N-acetylglucosamine)-L-ala-D-glu-meso-2,6-diaminopimeloyl-D-ala-D-ala + 0.139553 UTP + 0.409798 L-Valine + 0.000330231 Zinc => 52.2462 ADP + 52.2462 H+ + 52.242 Phosphate + 0.749462 Diphosphate  (cytosol)

6. Cystathionine g lyase (CYSTGL_1)
   H2O + L Cystathionine => 2-Oxobutanoate + L-Cysteine + Ammonium  (cytosol)
   Genes: WP_067143062.1

7. Cystathionine b lyase (CYSTL_1)
   H2O + L Cystathionine => L-Homocysteine + Ammonium + Pyruvate  (cytosol)
   Genes: WP_067143062.1

8. Cystathionine b synthase (CYSTS_2)
   L-Homocysteine + L-Serine => H2O + L Cystathionine  (cytosol)

9. Pyruvate synthase (POR_2)
   CoA + Pyruvate + Ferredoxin (oxidized form 4:2) <=> Acetyl-CoA + CO2 + H+ + Ferredoxin (reduced form 4:2)  (cytosol)

10. Hydroxymethylglutaryl CoA synthase (ir) (HMGCOASi), EC 2.3.3.10
   Acetoacetyl-CoA + Acetyl-CoA + H2O => CoA + H+ + Hydroxymethylglutaryl CoA  (cytosol)
   Genes: WP_067139301.1

11. Hydroxymethylglutaryl CoA reductase (ir) (HMGCOARi), EC 1.1.1.34
   2 H+ + 2 NADPH + Hydroxymethylglutaryl CoA => CoA + 2 NADP+ + R Mevalonate  (cytosol)
   Genes: WP_067139304.1

Genes: WP_067140153.1, WP_067143062.1, WP_067140477.1, WP_067139304.1, WP_067139301.1